Organism: Spinactinospora alkalitolerans. Proteins placed by automatic annotation (unreviewed entries).

Sub-pathway: L-glutamate 5-semialdehyde from L-glutamate
Step 1 of 2: glutamate 5-kinase (EC 2.7.2.11). Genes: proB (HDA32_001489, A0A852TQW0)
  L-glutamate + ATP = L-glutamyl 5-phosphate + ADP [RHEA:14877]
Step 2 of 2: glutamate-5-semialdehyde dehydrogenase (EC 1.2.1.41). Genes: proA (HDA32_001491, A0A852TS08)
  L-glutamate 5-semialdehyde + phosphate + NADP(+) = L-glutamyl 5-phosphate + NADPH + H(+) [RHEA:19541]

Sub-pathway: L-proline from L-glutamate 5-semialdehyde
Step 1 of 1: pyrroline-5-carboxylate reductase (EC 1.5.1.2). Genes: proC (HDA32_005048, A0A852U132)
  L-proline + NAD(+) = (S)-1-pyrroline-5-carboxylate + NADH + 2 H(+) [RHEA:14105]
  L-proline + NADP(+) = (S)-1-pyrroline-5-carboxylate + NADPH + 2 H(+) [RHEA:14109]

Not placed at a step:
Other members. Genes: HDA32_001298 (A0A852TQE3)

Pathway: L-proline biosynthesis (amino-acid biosynthesis) in Spinactinospora alkalitolerans.
